# Phenylalanine, tyrosine and tryptophan biosynthesis - Rhodococcus pyridinivorans SB3094
KEGG pathway rpy00400
Organism: Rhodococcus pyridinivorans SB3094 (Prokaryotes > Bacteria > Actinomycetota > Rhodococcus)
Genes are placed on KEGG's reference pathway by orthology. The organism may not use every step.
Class: Metabolism > Amino acid metabolism

[Shikimate pathway, phosphoenolpyruvate + erythrose-4P => chorismate (module M00022, complete in this genome)]
Step 1: Phosphoenolpyruvate + D-Erythrose 4-phosphate => 2-Dehydro-3-deoxy-D-arabino-heptonate 7-phosphate. Phosphoenolpyruvate + D-Erythrose 4-phosphate + H2O <=> 2-Dehydro-3-deoxy-D-arabino-heptonate 7-phosphate + Orthophosphate (R01826, EC 2.5.1.54). Catalysed by 3-deoxy-7-phosphoheptulonate synthase: Y013_05875, Y013_20315.
Step 2: 2-Dehydro-3-deoxy-D-arabino-heptonate 7-phosphate => 3-Dehydroquinate. 2-Dehydro-3-deoxy-D-arabino-heptonate 7-phosphate <=> 3-Dehydroquinate + Orthophosphate (R03083, EC 4.2.3.4). Catalysed by 3-dehydroquinate synthase: Y013_02335.
Step 3: 3-Dehydroquinate <=> 3-Dehydroshikimate. 3-Dehydroquinate <=> 3-Dehydroshikimate + H2O (R03084, EC 4.2.1.10). Catalysed by 3-dehydroquinate dehydratase I: Y013_11425; 3-dehydroquinate dehydratase II: Y013_09915, Y013_14035.
Step 4: 3-Dehydroshikimate <=> Shikimate. Shikimate + NADP+ <=> 3-Dehydroshikimate + NADPH + H+ (R02413, EC 1.1.1.25). Catalysed by shikimate dehydrogenase: Y013_24405.
Step 5: Shikimate => Shikimate 3-phosphate. ATP + Shikimate <=> ADP + Shikimate 3-phosphate (R02412, EC 2.7.1.71). Catalysed by shikimate kinase: Y013_02330.
Step 6: Shikimate 3-phosphate <=> 5-O-(1-Carboxyvinyl)-3-phosphoshikimate. Phosphoenolpyruvate + Shikimate 3-phosphate <=> Orthophosphate + 5-O-(1-Carboxyvinyl)-3-phosphoshikimate (R03460, EC 2.5.1.19). Catalysed by 3-phosphoshikimate 1-carboxyvinyltransferase: Y013_07520.
Step 7: 5-O-(1-Carboxyvinyl)-3-phosphoshikimate => Chorismate. 5-O-(1-Carboxyvinyl)-3-phosphoshikimate <=> Chorismate + Orthophosphate (R01714, EC 4.2.3.5). Catalysed by chorismate synthase: Y013_02325.

[Tryptophan biosynthesis, chorismate => tryptophan (module M00023, partly present)]
Step 1: Chorismate => Anthranilate. Chorismate + Ammonia <=> Anthranilate + Pyruvate + H2O (R00985, EC 4.1.3.27). Catalysed by anthranilate synthase component I: Y013_05340. Alternatively: Chorismate + L-Glutamine <=> Anthranilate + Pyruvate + L-Glutamate (R00986, EC 4.1.3.27). Catalysed by anthranilate synthase component I: Y013_05340.
Step 2: Anthranilate <=> N-(5-Phospho-D-ribosyl)anthranilate. N-(5-Phospho-D-ribosyl)anthranilate + Diphosphate <=> Anthranilate + 5-Phospho-alpha-D-ribose 1-diphosphate (R01073, EC 2.4.2.18). Catalysed by anthranilate phosphoribosyltransferase: Y013_05945.
Step 3: N-(5-Phospho-D-ribosyl)anthranilate <=> 1-(2-Carboxyphenylamino)-1-deoxy-D-ribulose 5-phosphate (R03509, EC 5.3.1.24). Catalysed by phosphoribosylanthranilate isomerase: Y013_15880; phosphoribosyl isomerase A: Y013_05380.
Step 4: 1-(2-Carboxyphenylamino)-1-deoxy-D-ribulose 5-phosphate <=> Indoleglycerol phosphate. 1-(2-Carboxyphenylamino)-1-deoxy-D-ribulose 5-phosphate <=> Indoleglycerol phosphate + CO2 + H2O (R03508, EC 4.1.1.48). Catalysed by indole-3-glycerol phosphate synthase: Y013_05330.
Step 5: Indoleglycerol phosphate <=> L-Tryptophan. L-Serine + Indoleglycerol phosphate <=> L-Tryptophan + D-Glyceraldehyde 3-phosphate + H2O (R02722, EC 4.2.1.20). Catalysed by tryptophan synthase alpha chain: Y013_05320; tryptophan synthase beta chain: Y013_05325; tryptophan synthase beta chain: Y013_23200.

[Phenylalanine biosynthesis, chorismate => phenylpyruvate => phenylalanine (module M00024, partly present)]
Step 1: Chorismate <=> Prephenate (R01715, EC 5.4.99.5). Catalysed by chorismate mutase: Y013_21125, Y013_24220.
Step 2: Prephenate => Phenylpyruvate. Prephenate <=> Phenylpyruvate + H2O + CO2 (R01373, EC 4.2.1.51). Catalysed by prephenate dehydratase: Y013_17265.
Step 3: Phenylpyruvate <=> L-Phenylalanine. L-Phenylalanine + 2-Oxoglutarate <=> Phenylpyruvate + L-Glutamate (R00694, EC 2.6.1.9). Catalysed by histidinol-phosphate aminotransferase: Y013_05420, Y013_17755.

[Tyrosine biosynthesis, chorismate => HPP => tyrosine (module M00025, partly present)]
Step 1: Chorismate <=> Prephenate. Reaction R01715 (Y013_21125, Y013_24220), as in step 1 of module M00024.
Step 2: Prephenate <=> 3-(4-Hydroxyphenyl)pyruvate. Prephenate + NAD+ <=> 3-(4-Hydroxyphenyl)pyruvate + CO2 + NADH + H+ (R01728, EC 1.3.1.12). Catalysed by prephenate dehydrogenase: Y013_17845.
Step 3: 3-(4-Hydroxyphenyl)pyruvate <=> L-Tyrosine. L-Tyrosine + 2-Oxoglutarate <=> 3-(4-Hydroxyphenyl)pyruvate + L-Glutamate (R00734, EC 2.6.1.9). Catalysed by histidinol-phosphate aminotransferase: Y013_05420, Y013_17755.

[Further reactions]
L-Arogenate => L-Phenylalanine. L-Arogenate <=> L-Phenylalanine + H2O + CO2 (R00691, EC 4.2.1.51). Catalysed by prephenate dehydratase: Y013_17265.
3-Dehydroshikimate => 3,4-Dihydroxybenzoate. 3-Dehydroshikimate <=> 3,4-Dihydroxybenzoate + H2O (R01627, EC 4.2.1.118). Catalysed by 3-dehydroshikimate dehydratase: Y013_09925, Y013_14045.
Shikimate <=> 3-Dehydroshikimate. Shikimate + NAD+ <=> 3-Dehydroshikimate + NADH + H+ (R06847, EC 1.1.1.24). Catalysed by quinate/shikimate dehydrogenase (NAD+): Y013_09920, Y013_14040.
Indoleglycerol phosphate <=> Indole. Indoleglycerol phosphate <=> Indole + D-Glyceraldehyde 3-phosphate (R02340, EC 4.2.1.20). Catalysed by tryptophan synthase alpha chain: Y013_05320; tryptophan synthase beta chain: Y013_05325; tryptophan synthase beta chain: Y013_23200.
Indole => L-Tryptophan. L-Serine + Indole <=> L-Tryptophan + H2O (R00674, EC 4.2.1.20). Catalysed by tryptophan synthase alpha chain: Y013_05320; tryptophan synthase beta chain: Y013_05325; tryptophan synthase beta chain: Y013_23200.
Quinate <=> 3-Dehydroquinate. Quinate + NAD+ <=> 3-Dehydroquinate + NADH + H+ (R01872, EC 1.1.1.24). Catalysed by quinate/shikimate dehydrogenase (NAD+): Y013_09920, Y013_14040.

[Modules complete in this genome]
Shikimate pathway, phosphoenolpyruvate + erythrose-4P => chorismate (M00022)
